Organism: Tumebacillus flagellatus. Proteins placed by automatic annotation (unreviewed entries).

Sub-pathway: 2-hydroxy-3-oxobutyl phosphate from D-ribulose 5-phosphate
Step 1 of 1: 3,4-dihydroxy-2-butanone-4-phosphate synthase (EC 4.1.99.12); GTP cyclohydrolase II (EC 3.5.4.25). Genes: ribBA (EL26_18625, A0A074LL69)
  D-ribulose 5-phosphate = (2S)-2-hydroxy-3-oxobutyl phosphate + formate + H(+) [RHEA:18457]
  GTP + 4 H2O = 2,5-diamino-6-hydroxy-4-(5-phosphoribosylamino)-pyrimidine + formate + 2 phosphate + 3 H(+) [RHEA:23704]

Sub-pathway: 5-amino-6-(D-ribitylamino)uracil from GTP
Step 2 of 4: diaminohydroxyphosphoribosylaminopyrimidine deaminase (EC 3.5.4.26); 5-amino-6-(5-phosphoribosylamino)uracil reductase (EC 1.1.1.193). Genes: EL26_04355 (A0A074LUQ3)
  2,5-diamino-6-hydroxy-4-(5-phosphoribosylamino)-pyrimidine + H2O + H(+) = 5-amino-6-(5-phospho-D-ribosylamino)uracil + NH4(+) [RHEA:21868]
  5-amino-6-(5-phospho-D-ribitylamino)uracil + NADP(+) = 5-amino-6-(5-phospho-D-ribosylamino)uracil + NADPH + H(+) [RHEA:17845]

Sub-pathway: riboflavin from 2-hydroxy-3-oxobutyl phosphate and 5-amino-6-(D-ribitylamino)uracil
Step 1 of 2: 6,7-dimethyl-8-ribityllumazine synthase (EC 2.5.1.78). Genes: ribH (EL26_04370, A0A074MEY2)
  (2S)-2-hydroxy-3-oxobutyl phosphate + 5-amino-6-(D-ribitylamino)uracil = 6,7-dimethyl-8-(1-D-ribityl)lumazine + phosphate + 2 H2O + H(+) [RHEA:26152]

Pathway: riboflavin biosynthesis (cofactor biosynthesis) in Tumebacillus flagellatus.
